2796361.3 (emmamglass/ProbioticsAndWomensHealth): Galactose metabolism
Organism: Kingella bonacorsii
11 reactions and 6 genes.
The model file names no subsystems; reactions are grouped by the subsystem or pathway that their identifiers have in BiGG, VMH, KEGG or MetaCyc, so a group may be only a fragment of its pathway.
Gene identifiers with a prefix, such as src:M271_02920, appear to be sequence matches in KEGG and can belong to other species.

- UDP-glucose ⇌ UDP-galactose in the cytosol. 4-epimerase (EC 5.1.3.2), encoded by src:M271_02920 or bsol:FSW04_18620 or koa:H3L93_03205.
- UDP-glucose + D-Galactose 1-phosphate ⇌ UDP-galactose + Glucose-1-phosphate in the cytosol. UDPglucose:alpha-D-galactose-1-phosphate uridylyltransferase (EC 2.7.7.12), encoded by koa:H3L93_08205.
- Manninotriose + H2O ⇌ Galactose + Melibiose in the cytosol. Manninotriose Galactohydrolase (EC 3.2.1.22), encoded by ami:Amir_3796.
- Galactose + ATP ⇌ D-Galactose 1-phosphate + ADP + H+ in the cytosol. ATP:D-galactose 1-phosphotransferase (EC 2.7.1.6), encoded by koa:H3L93_08215.
- Galactosylglycerol + H2O ⇌ Glycerol + Galactose in the cytosol. Galactosylglycerol Galactohydrolase (EC 3.2.1.22), encoded by ami:Amir_3796.
- Melibiitol + H2O ⇌ Sorbitol + Galactose in the cytosol. Melibiitol Galactohydrolase (EC 3.2.1.22), encoded by ami:Amir_3796.
- Epimelibiose + H2O ⇌ D-Mannose + Galactose in the cytosol. Epimelibiose Galactohydrolase (EC 3.2.1.22), encoded by ami:Amir_3796.
- Galactinol + H2O ⇌ Galactose + L-Inositol in the cytosol. 3-O-Alpha-D-Galactosyl-1D-Myo-Inositol Galactohydrolase (EC 3.2.1.22), encoded by ami:Amir_3796.
- Melibiose + H2O ⇌ alpha-D-Galactose + ALPHA-D-GLUCOSE in the cytosol. Melibiose Galactohydrolase (EC 3.2.1.22), encoded by ami:Amir_3796.
- Melitose + H2O ⇌ Sucrose + alpha-D-Galactose in the cytosol. R06070 (EC 3.2.1.-, 3.2.1.22), encoded by ami:Amir_3796.
- Stachyose + H2O ⇌ Melitose + alpha-D-Galactose in the cytosol. R03634 (EC 3.2.1.22), encoded by ami:Amir_3796.